Path2Models BMID000000140799: Citrate cycle (TCA cycle)
Organism: Arabidopsis thaliana
25 reactions and 76 genes.
The model assigns no subsystems; reactions are grouped by the KEGG pathway of their KEGG reaction, so a group may be only a fragment of its pathway. Arrows are two-way because the pipeline did not curate directions.

reaction | equation | compartment | EC | gene rule | PMID
MNXR5404_i: oxalosuccinate carboxy-lyase (2-oxoglutarate-forming) | H(+) + oxalatosuccinate(3-) <-> CO(2) + 2-oxoglutarate | intracellular | 1.1.1.41, 1.1.1.42, 4.1.1.- | ICDH [AT1G54340] or cICDH [AT1G65930] or AT5G14590 or IDH-IV [AT1G32480] or IDH2 [AT2G17130] or IDH-VI [AT3G09810] or IDH1 [AT4G35260] or IDH-III [AT4G35650] or IDH-V [AT5G03290] | -
MNXR59171_i: R00621 | 2 H(+) + 2-oxoglutarate + Thiamine diphosphate <-> CO(2) + 3-Carboxy-1-hydroxypropyl-ThPP | intracellular | 1.2.4.2 | AT3G55410 or AT5G65750 | -
MNXR59473_i: R03316 | [Dihydrolipoyllysine-residue succinyltransferase] S-succinyldihydrolipoyllysine + Thiamine diphosphate <-> 3-Carboxy-1-hydroxypropyl-ThPP + Enzyme N6-(lipoyl)lysine | intracellular | 1.2.4.2 | AT3G55410 or AT5G65750 | -
MNXR59470_i: R03270 | H(+) + [Dihydrolipoyllysine-residue acetyltransferase] S-acetyldihydrolipoyllysine + Thiamine diphosphate <-> 2-Hydroxyethyl-ThPP + Enzyme N6-(lipoyl)lysine | intracellular | 1.2.4.1 | PDH-E1 ALPHA [AT1G01090] or IAR4 [AT1G24180] or PDH-E1 BETA [AT1G30120] or E1 ALPHA [AT1G59900] or AT2G34590 or MAB1 [AT5G50850] or EMB3003 [AT1G34430] or mtLPD1 [AT1G48030] or AT1G54220 or AT3G13930 or LPD1 [AT3G16950] or mtLPD2 [AT3G17240] or LTA3 [AT3G52200] or AT4G16155 or AT4G33070 or AT5G01320 or PDC3 [AT5G01330] or PDC2 [AT5G54960] | -
MNXR59103_i: pyruvate:thiamin diphosphate acetaldehydetransferase (decarboxylating) | H(+) + H(+) + pyruvate + Thiamine diphosphate <-> CO(2) + 2-Hydroxyethyl-ThPP | intracellular | 1.2.4.1, 2.2.1.6, 4.1.1.1 | AT4G33070 or AT5G01320 or PDC3 [AT5G01330] or PDC2 [AT5G54960] or PDH-E1 ALPHA [AT1G01090] or IAR4 [AT1G24180] or PDH-E1 BETA [AT1G30120] or E1 ALPHA [AT1G59900] or AT2G34590 or MAB1 [AT5G50850] or AT2G31810 or CSR1 [AT3G48560] or EMB3003 [AT1G34430] or mtLPD1 [AT1G48030] or AT1G54220 or AT3G13930 or LPD1 [AT3G16950] or mtLPD2 [AT3G17240] or LTA3 [AT3G52200] or AT4G16155 | -
MNXR4383_i: ATP:oxaloacetate carboxy-lyase (transphosphorylating;phosphoenolpyruvate-forming) | CO(2) + ADP + phosphoenolpyruvate <-> ATP + oxaloacetate | intracellular | 4.1.1.49 | PCK1 [AT4G37870] or PCK2 [AT5G65690] or PPC1 [AT1G53310] or PPC4 [AT1G68750] or PPC2 [AT2G42600] or PPC3 [AT3G14940] | -
MNXR389_i: acetyl-CoA:oxaloacetate C-acetyltransferase [(pro-S)-carboxymethyl-forming, ADP-phosphorylating] | CoA + citrate + ATP <-> acetyl-CoA(4-) + oxaloacetate + ADP + phosphate | intracellular | 2.3.3.8, 4.1.3.6 | ACLA-3 [AT1G09430] or ACLA-1 [AT1G10670] or ACLA-2 [AT1G60810] or ACLB-1 [AT3G06650] or ACLB-2 [AT5G49460] or CSY3 [AT2G42790] or ATCS [AT2G44350] or CSY1 [AT3G58740] or CSY2 [AT3G58750] or CSY5 [AT3G60100] | -
MNXR15075_i: acetyl-CoA:enzyme N6-(dihydrolipoyl)lysine S-acetyltransferase | dihydrolipoylprotein + acetyl-CoA(4-) <-> CoA + [Dihydrolipoyllysine-residue acetyltransferase] S-acetyldihydrolipoyllysine | intracellular | 2.3.1.12 | EMB3003 [AT1G34430] or AT1G54220 or AT3G13930 or LTA3 [AT3G52200] or PDH-E1 ALPHA [AT1G01090] or IAR4 [AT1G24180] or PDH-E1 BETA [AT1G30120] or mtLPD1 [AT1G48030] or E1 ALPHA [AT1G59900] or AT2G34590 or LPD1 [AT3G16950] or mtLPD2 [AT3G17240] or AT4G16155 or AT4G33070 or AT5G01320 or PDC3 [AT5G01330] or MAB1 [AT5G50850] or PDC2 [AT5G54960] | -
MNXR1298_i: acetyl-CoA:oxaloacetate C-acetyltransferase (thioester-hydrolysing) | H2O + acetyl-CoA(4-) + oxaloacetate <-> H(+) + CoA + citrate | intracellular | 2.3.3.1, 2.3.3.3, 4.1.3.7 | CSY3 [AT2G42790] or ATCS [AT2G44350] or CSY1 [AT3G58740] or CSY2 [AT3G58750] or CSY5 [AT3G60100] or ACLA-3 [AT1G09430] or ACLA-1 [AT1G10670] or ACLA-2 [AT1G60810] or ACLB-1 [AT3G06650] or ACLB-2 [AT5G49460] | -
MNXR443_i: citrate hydro-lyase (cis-aconitate-forming) | H2O + cis-aconitate(3-) <-> citrate | intracellular | 4.2.1.3, 4.2.1.4 | ACO3 [AT2G05710] or ACO2 [AT4G26970] or ACO1 [AT4G35830] | -
MNXR56605_i: pyruvate:ferredoxin 2-oxidoreductase (CoA-acetylating) | H(+) + CO(2) + reduced ferredoxin + acetyl-CoA(4-) <-> CoA + oxidized ferredoxin + pyruvate | intracellular | 1.2.7.-, 1.2.7.1 | PDH-E1 ALPHA [AT1G01090] or IAR4 [AT1G24180] or PDH-E1 BETA [AT1G30120] or EMB3003 [AT1G34430] or mtLPD1 [AT1G48030] or AT1G54220 or E1 ALPHA [AT1G59900] or AT2G34590 or AT3G13930 or LPD1 [AT3G16950] or mtLPD2 [AT3G17240] or LTA3 [AT3G52200] or AT4G16155 or MAB1 [AT5G50850] | -
MNXR3972_i: 2-oxoglutarate:ferredoxin oxidoreductase (decarboxylating) | 2 H(+) + CO(2) + 2 reduced ferredoxin + succinyl-CoA(5-) <-> CoA + 2 oxidized ferredoxin + 2-oxoglutarate | intracellular | 1.2.7.3 | mtLPD1 [AT1G48030] or LPD1 [AT3G16950] or mtLPD2 [AT3G17240] or AT3G55410 or AT4G16155 or AT4G26910 or AT5G55070 or AT5G65750 | -
MNXR31728_i: Isocitrate:NAD+ oxidoreductase (decarboxylating) | NAD(+) + isocitrate(3-) <-> NADH(2-) + CO(2) + 2-oxoglutarate | intracellular | 1.1.1.286, 1.1.1.41 | IDH-IV [AT1G32480] or IDH2 [AT2G17130] or IDH-VI [AT3G09810] or IDH1 [AT4G35260] or IDH-III [AT4G35650] or IDH-V [AT5G03290] or ICDH [AT1G54340] or cICDH [AT1G65930] or AT5G14590 | -
MNXR55831_i: GTP:oxaloacetate carboxy-lyase (adding GTP;phosphoenolpyruvate-forming) | H(+) + oxaloacetate + GTP <-> CO(2) + GDP(2-) + phosphoenolpyruvate | intracellular | 4.1.1.32 | PPC1 [AT1G53310] or PPC4 [AT1G68750] or PPC2 [AT2G42600] or PPC3 [AT3G14940] or PCK1 [AT4G37870] or PCK2 [AT5G65690] | -
MNXR57656_i: ITP:oxaloacetate carboxy-lyase (adding ITP; phosphoenolpyruvate-forming) | H(+) + CO(2) + phosphoenolpyruvate + IDP <-> ITP(3-) + oxaloacetate | intracellular | 4.1.1.32, 4.1.1.49 | PPC1 [AT1G53310] or PPC4 [AT1G68750] or PPC2 [AT2G42600] or PPC3 [AT3G14940] or PCK1 [AT4G37870] or PCK2 [AT5G65690] | -
MNXR59181_i: Succinate:CoA ligase (IDP-forming) | H(+) + phosphate + IDP + succinyl-CoA(5-) <-> CoA + succinate(2-) + ITP(3-) | intracellular | 6.2.1.4 | AT2G20420 or AT5G08300 or AT5G23250 | -
MNXR4958_i: Succinate:CoA ligase (ADP-forming) | ADP + phosphate + succinyl-CoA(5-) <-> CoA + succinate(2-) + ATP | intracellular | 6.2.1.4, 6.2.1.5 | AT2G20420 or AT5G08300 or AT5G23250 | -
MNXR55927_i: Succinate:CoA ligase (GDP-forming) | H(+) + CoA + succinate(2-) + GTP <-> GDP(2-) + phosphate + succinyl-CoA(5-) | intracellular | 6.2.1.4 | AT2G20420 or AT5G08300 or AT5G23250 | -
MNXR15076_i: succinyl-CoA:enzyme N6-(dihydrolipoyl)lysine S-succinyltransferase | dihydrolipoylprotein + succinyl-CoA(5-) <-> CoA + [Dihydrolipoyllysine-residue succinyltransferase] S-succinyldihydrolipoyllysine | intracellular | 2.3.1.61 | AT4G26910 or AT5G55070 or mtLPD1 [AT1G48030] or LPD1 [AT3G16950] or mtLPD2 [AT3G17240] or AT3G55410 or AT4G16155 or AT5G65750 | -
MNXR35686_i: Succinate:ubiquinone oxidoreductase | succinate(2-) + Ubiquinone <-> Ubiquinol + fumarate(2-) | intracellular | 1.3.5.1 | SDH1-2 [AT2G18450] or SDH2-1 [AT3G27380] or SDH2-2 [AT5G40650] or SDH2-3 [AT5G65165] or SDH1-1 [AT5G66760] | -
MNXR2338_i: (S)-malate hydro-lyase (fumarate-forming) | H2O + fumarate(2-) <-> (S)-malate | intracellular | 4.2.1.2 | FUM1 [AT2G47510] or FUM2 [AT5G50950] | -
MNXR3464_i: (S)-malate:NAD+ oxidoreductase | H(+) + NADH(2-) + oxaloacetate <-> NAD(+) + (S)-malate | intracellular | 1.1.1.299, 1.1.1.37, 1.1.1.38 | c-NAD-MDH1 [AT1G04410] or mMDH1 [AT1G53240] or PMDH1 [AT2G22780] or mMDH2 [AT3G15020] or MDH [AT3G47520] or PMDH2 [AT5G09660] or c-NAD-MDH2 [AT5G43330] or c-NAD-MDH3 [AT5G56720] | -
MNXR60456_i: enzyme N6-(dihydrolipoyl)lysine:NAD+ oxidoreductase | H(+) + NADH(2-) + Enzyme N6-(lipoyl)lysine <-> dihydrolipoylprotein + NAD(+) | intracellular | 1.8.1.4 | mtLPD1 [AT1G48030] or LPD1 [AT3G16950] or mtLPD2 [AT3G17240] or AT4G16155 or AT3G55410 or AT4G26910 or AT5G55070 or AT5G65750 or AT1G21400 or BCDH BETA1 [AT1G55510] or BCE2 [AT3G06850] or DIN4 [AT3G13450] or AT5G09300 or AT5G34780 or PDH-E1 ALPHA [AT1G01090] or IAR4 [AT1G24180] or PDH-E1 BETA [AT1G30120] or EMB3003 [AT1G34430] or AT1G54220 or E1 ALPHA [AT1G59900] or AT2G34590 or AT3G13930 or LTA3 [AT3G52200] or AT4G33070 or AT5G01320 or PDC3 [AT5G01330] or MAB1 [AT5G50850] or PDC2 [AT5G54960] | -
MNXR35657_i: Isocitrate:NADP+ oxidoreductase | H(+) + oxalatosuccinate(3-) + NADPH <-> NADP(+) + isocitrate(3-) | intracellular | 1.1.1.42 | ICDH [AT1G54340] or cICDH [AT1G65930] or AT5G14590 or IDH-IV [AT1G32480] or IDH2 [AT2G17130] or IDH-VI [AT3G09810] or IDH1 [AT4G35260] or IDH-III [AT4G35650] or IDH-V [AT5G03290] | -
MNXR30609_i: isocitrate hydro-lyase (cis-aconitate-forming) | H2O + cis-aconitate(3-) <-> isocitrate(3-) | intracellular | 4.2.1.3 | ACO3 [AT2G05710] or ACO2 [AT4G26970] or ACO1 [AT4G35830] | -